DYRK1A involvement regarding cell proliferation in brain development
Mus musculus pathway, WikiPathways WP5180
This pathway was inferred from Homo sapiens pathway WP5180.gpml (WP5180_r141139) with a 95.0% conversion rate.
Classified as: microcephaly; Down syndrome; Lewy body dementia; intellectual disability; cell cycle pathway; Alzheimer's disease; Parkinson's disease; signaling pathway pertinent to the brain and nervous system

DYRK1A (Dual-specificity tyrosine phosphorylation-regulated kinase 1A)(OMIM 600855) is a kinase whose gene is located at 21q22.13 and is highly conserved.It is composed of a nuclear targeting sequence, a protein kinase domain, a leucine zipper motif and a 13-consecutive-histidine repeat. The gene is located in the so-called "Down syndrome critical region" (DSCR), a region on chromosome 21 thought responsible for most phenotypic manifestations of Down syndrome. DYRK1A is involved in signaling pathways regulating cell proliferation in brain development. Amongst others, haploinsufficiency of DYRK1A, DYRK1A overexpression and interactions with alpha-synuclein are thought to be the main factors for the clinical phenotype.

Interactions (the order is not curated; it follows the arrows of the diagram):
1. App is converted to App (catalysed by Dyrk1a; PMID 25795597)
2. App cleaves Aβ42 and Aβ40 peptides form interlaced amyloid fibrils (with Bace1, Gamma-secretase:Ncstn:Psen1:Psenen:Aph1a complex; PMID 25795597, 23406382)
3. MuvB TF complex; DREAM complex (2xLin52:Rbl1:Rbl2:E2f4:Tfdp2:E2f5:Transcription factor Dp family member 3:Tfdp1:Rbbp4:Lin9:Lin37:Lin54 complex) stimulates Quiescence Senescence Chemoresistance
4. [Salvador-Warts-Hippo Signalling Pathway] leads to Lats2
5. Cry2 is converted to Cry2 (catalysed by Dyrk1a, Gsk3b; PMID 25795597)
6. Cry2 leads to degradation (dashed line)
7. Casp9 is converted to Casp9 (catalysed by Dyrk1a; PMID 25795597)
8. Casp9 leads to Co-localization of CASP9 to the nucleus; inhibiting apopotic pathway (dashed line)
9. Foxo1 is converted to Foxo1 (catalysed by Dyrk1a; PMID 11311120)
10. Gli1 -> Gli1 (transcription/translation) (stimulated by Dyrk1a; PMID 12138125)
11. Tfap4:Gmnn complex inhibits Dyrk1a (Repress DYRK1A gene expression; PMID 25795597)
12. Dyrk1a stimulates Androgen receptor-dependent transcription (requires Rad54l2; PMID 15199138)
13. Dyrk1a catalyses Spry2
14. Dyrk1a stimulates Glucocorticoid receptor-dependent transcription (requires Rad54l2; PMID 15199138)
15. Dyrk1a inhibits mTORC1:Mtor:Mlst8:Akt1s1:Rptor:Deptor complex (PMID 33081032)
16. Dyrk1a binds Dcaf7 (PMID 14593110, 21777625)
17. Dyrk1a inhibits [Hedgehog signaling pathway] (PMID 33081032)
18. Dyrk1a stimulates [Hedgehog signaling pathway] (PMID 33081032)
19. Dyrk1a is converted to Dyrk1a (catalysed by Lats2; Phosphorylate, activate; PMID 21536729)
20. Dyrk1a stimulates Tsc1 (PMID 33081032)
21. Dyrk1a inhibits Ccnd1 (PMID 25795597)
22. Dyrk1a stimulates Smarcb1:Rest complex
23. Dyrk1a stimulates Tsc2 (PMID 33081032)
24. Dyrk1a catalyses Sirt1 (phosphorylation; activation; PMID 20167603)
25. Dyrk1a inhibits Notch Intracellular Domain (NICD) ("DYRK1A can translocate to the nucleus and interact with NICD." "It phosphorylates NICD and prevents it from acting as transcription factor for HES1")
26. Dyrk1a binds Creb1 (stimulated by Fgf2; PMID 11518709)
27. Tsc1 is converted to Tsc1 (stimulated by Dyrk1a; PMID 33081032)
28. Ccnd1 stimulates Cdk6 (activate; PMID 23720711)
29. Ccnd1 stimulates Cdk4 (activate; PMID 23720711)
30. Smarcb1:Rest complex leads to Impairment of dendritic length and complexity (PMID 19218269)
31. Tsc2 is converted to Tsc2 (stimulated by Dyrk1a; PMID 33081032)
32. Sirt1 stimulates Trp53 (Deacetylation; PMID 20167603)
33. Trp53 leads to Cell survival (dashed line)
34. Notch Intracellular Domain (NICD) stimulates Hes5
35. Notch Intracellular Domain (NICD) stimulates Hes1
36. Creb1 leads to Gene transcription in hippocampal cells (dashed line; PMID 15694837)
37. H3f3a is converted to H3f3a (catalysed by Dyrk1a; PMID 25795597)
38. Mapt is converted to Mapt (catalysed by Dyrk1a, Gsk3b; PMID 25795597)
39. Mapt leads to Loss of axonal transport and promotion of tau self-aggregation and fibrillisation (dashed line)
40. Lin52 is converted to Lin52 (catalysed by Dyrk1a; PMID 27308401, 21536729)
41. Gsk3b is converted to Gsk3b (catalysed by Dyrk1a; PMID 25795597)
42. Eif2b5 is converted to Eif2b5 (catalysed by Dyrk1a; PMID 15694837)
43. Smarcb1 is converted to Smarcb1 (catalysed by Dyrk1a; PMID 16671894)
44. E2F -> E2F (transcription/translation) (inhibited by MuvB TF complex; DREAM complex (2xLin52:Rbl1:Rbl2:E2f4:Tfdp2:E2f5:Transcription factor Dp family member 3:Tfdp1:Rbbp4:Lin9:Lin37:Lin54 complex); PMID 23720711)
45. Rest -> Rest (transcription/translation) (stimulated by Dyrk1a; PMID 19218269)
46. Nfatc1 is converted to Nfatc1 (catalysed by Dyrk1a, Gsk3b, Csnk1a1; PMID 25795597, 24904820)
47. Nfatc1 leads to NFAT translocation back to the cytosol, inhibiting NFAT-dependent transcription (dashed line)
48. Cdkn1b is converted to Cdkn1b (catalysed by Dyrk1a; PMID 25795597)
49. Cdkn1b stimulates Cell cycle exit
50. Cdkn1b stimulates Neurog2 (In cortical cells it stabalizes Ngn2; PMID 25795597)
51. Cell cycle exit stimulates Quiescence Senescence Chemoresistance
52. Dll1 -> Dll1 (transcription/translation) (inhibited by Hes5, Hes1; stimulated by Neurog2; PMID 19783418, 25795597)
53. Dll1 leads to (Neuronal) cell differentiation (dashed line)
54. Dner leads to Dll1 (dashed line)
55. Dll1 binds Notch1
56. Notch1 cleaves Notch Intracellular Domain (NICD)
57. Dnm1 binds Amph (PMID 15287745)
58. Dnm1 is converted to Dnm1 (catalysed by Dyrk1a; PMID 15287745)
59. Amph is converted to Amph (catalysed by Dyrk1a; PMID 16733250)
60. Amph leads to Change in recruitment of endophilin at endocytic sites (dashed line; PMID 16733250)
61. Hip1 is converted to Hip1 (catalysed by Dyrk1a (itself stimulated by Fgf2; inhibited by Etoposide); PMID 15906374)
62. Hip1 binds Casp3 (stimulated by Etoposide; PMID 15906374)
63. Hip1 stimulates Neurite outgrowth (PMID 15906374)
64. Hip1 inhibits Neuronal cell death (PMID 15906374)
65. Casp3 leads to Cell death (dashed line)
66. Creb1 is converted to Creb1 (catalysed by Dyrk1a; PMID 15694837)

Genes and proteins (61): Ncstn, Psen1, Psenen, Eif2b5, Aph1a, Creb1, Cdk6, Amph, Casp3, Foxo1, Smarcb1, Cdk4, Fgf2, Lats2, Bace1, Hip1, Rest, Dnm1, Lin52, Dyrk1a, Rad54l2, Gsk3b, Csnk1a1, Mtor, Mlst8, Gli1, Tsc1, Akt1s1, Rptor, Tsc2, Dcaf7, Deptor, Cdkn1b, Dll1, Hes5, Hes1, Neurog2, Casp9, Cry2, Spry2, Dner, Ccnd1, Sirt1, App, Tfap4, H3f3a, Trp53, Notch1, Nfatc1, Gmnn, Mapt, Rbl1, Rbl2, E2f4, Tfdp2, E2f5, Tfdp1, Rbbp4, Lin9, Lin37, Lin54

Metabolites: Etoposide (HMDB14911)

Linked pathways: Salvador-Warts-Hippo Signalling Pathway; Hedgehog signaling pathway
Diagram labels: Cell Cycle
Notes on components:
- Aph1a: identifier is for the c. elegans homolog of this gene
- Smarcb1: Human ortholog of drosophila melanogaster SNR1 gene, which is described in the literature
- Gsk3b: idk if this is right
- Csnk1a1: lacks reference; which casein kinase is it specifically?
- [Hedgehog signaling pathway]: dyrk1a both positively and negatively regulates hh
- [Hedgehog signaling pathway]: add reference
- Dcaf7: DCAF7 = AN11 = HAN11 = WDR68
- Dcaf7: binding of DYRK1A to DCAF7 leads to DCAF7 migrating into cell nucleus, where it might induce aberrant gene expresion = could be part of mechanism that induces Down syndrome phenotypes
- Cdkn1b: =p27Kip1 Promotes exit of cell cylce; prevents progression through G1 checkpoint; Earlier differentiation
- App: Located on chromosome 21
- Nfatc1: idk if this is right
- H3f3a: maybe needs to be phosphorylated?
References:
- Mao J et al. (2002) Regulation of Gli1 transcriptional activity in the nucleus by Dyrk1. J Biol Chem. PMID 12138125
- Abbassi R et al. (2015) DYRK1A in neurodegeneration and cancer: Molecular basis and clinical implications. Pharmacol Ther. PMID 25795597
- Kim JE et al. (2013) The role of the hippo pathway in melanocytes and melanoma. Front Oncol. PMID 23720711
- Larsen LJ et al. . PMID 33081032
- . PMID 15199138
- Murakami N et al. (2006) Phosphorylation of amphiphysin I by minibrain kinase/dual-specificity tyrosine phosphorylation-regulated kinase, a kinase implicated in Down syndrome. J Biol Chem. PMID 16733250
- Fernández-Martínez P et al. (2015) DYRK1A: the double-edged kinase as a protagonist in cell growth and tumorigenesis. Mol Cell Oncol. PMID 27308401
- Skurat AV et al. (2004) Phosphorylation of Ser640 in muscle glycogen synthase by DYRK family protein kinases. J Biol Chem. PMID 14593110
- Kageyama R et al. (2009) Dynamic regulation of Notch signaling in neural progenitor cells. Curr Opin Cell Biol. PMID 19783418
- Bescond M et al. (2005) Dual-specificity tyrosine-phosphorylated and regulated kinase 1A (DYRK1A) interacts with the phytanoyl-CoA alpha-hydroxylase associated protein 1 (PAHX-AP1), a brain specific protein. Int J Biochem Cell Biol. PMID 15694837
- Knippschild U et al. (2014) The CK1 Family: Contribution to Cellular Stress Response and Its Role in Carcinogenesis. Front Oncol. PMID 24904820
- Yang EJ et al. (2001) Protein kinase Dyrk1 activates cAMP response element-binding protein during neuronal differentiation in hippocampal progenitor cells. J Biol Chem. PMID 11518709
- Dick FA et al. (2011) Sweet DREAMs for Hippo. Genes Dev. PMID 21536729
- Woods YL et al. (2001) The kinase DYRK1A phosphorylates the transcription factor FKHR at Ser329 in vitro, a novel in vivo phosphorylation site. Biochem J. PMID 11311120
- Huang Y et al. (2004) Mnb/Dyrk1A phosphorylation regulates the interaction of dynamin 1 with SH3 domain-containing proteins. Biochemistry. PMID 15287745
- Kang JE et al. (2005) Regulation of the proapoptotic activity of huntingtin interacting protein 1 by Dyrk1 and caspase-3 in hippocampal neuroprogenitor cells. J Neurosci Res. PMID 15906374
- Lepagnol-Bestel AM et al. (2009) DYRK1A interacts with the REST/NRSF-SWI/SNF chromatin remodelling complex to deregulate gene clusters involved in the neuronal phenotypic traits of Down syndrome. Hum Mol Genet. PMID 19218269
- Gu L et al. (2013) Alzheimer's Aβ42 and Aβ40 peptides form interlaced amyloid fibrils. J Neurochem. PMID 23406382
- Guo X et al. (2010) DYRK1A and DYRK3 promote cell survival through phosphorylation and activation of SIRT1. J Biol Chem. PMID 20167603
- Kinstrie R et al. (2006) dDYRK2 and Minibrain interact with the chromatin remodelling factors SNR1 and TRX. Biochem J. PMID 16671894
- Wikipedia contributors (2022, January 10) DREAM complex Wikipedia, The Free Encyclopedia. Retrieved 12:18, February 17, 2022, from https://en.wikipedia.org/w/index.php?title=DREAM_complex&oldid=1064901567.
- Miyata Y et al. (2011) DYRK1A binds to an evolutionarily conserved WD40-repeat protein WDR68 and induces its nuclear translocation. Biochim Biophys Acta. PMID 21777625